Organism: Fuerstiella marisgermanici. Proteins placed by automatic annotation (unreviewed entries).

Sub-pathway: dimethylallyl diphosphate from (2E)-4-hydroxy-3-methylbutenyl diphosphate
Step 1 of 1: 4-hydroxy-3-methylbut-2-enyl diphosphate reductase (EC 1.17.7.4). Genes: ispH (Fuma_05752, A0A1P8WPU8)
  isopentenyl diphosphate + 2 oxidized [2Fe-2S]-[ferredoxin] + H2O = (2E)-4-hydroxy-3-methylbut-2-enyl diphosphate + 2 reduced [2Fe-2S]-[ferredoxin] + 2 H(+) [RHEA:24488]
  dimethylallyl diphosphate + 2 oxidized [2Fe-2S]-[ferredoxin] + H2O = (2E)-4-hydroxy-3-methylbut-2-enyl diphosphate + 2 reduced [2Fe-2S]-[ferredoxin] + 2 H(+) [RHEA:24825]

Pathway: dimethylallyl diphosphate biosynthesis (isoprenoid biosynthesis) in Fuerstiella marisgermanici.
